Sulfate assimilation in Hymenolepis diminuta

Class: Sulfur metabolism. Proteins placed by automatic annotation (unreviewed entries).

Member: sulfate adenylyltransferase (EC 2.7.7.4). Genes: WMSIL1_LOCUS2384 (A0A564Y395)
  sulfate + ATP + H(+) = adenosine 5'-phosphosulfate + diphosphate [RHEA:18133]
